Organism: Shewanella livingstonensis. Proteins placed by automatic annotation (unreviewed entries).

Sub-pathway: pyridoxal 5'-phosphate from pyridoxine 5'-phosphate
Step 1 of 1: pyridoxal 5'-phosphate synthase (EC 1.4.3.5). Genes: pdxH (EGC82_13240, A0A3G8LW71)
  pyridoxine 5'-phosphate + O2 = pyridoxal 5'-phosphate + H2O2 [RHEA:15149]
  pyridoxamine 5'-phosphate + O2 + H2O = pyridoxal 5'-phosphate + H2O2 + NH4(+) [RHEA:15817]

Pathway: pyridoxal 5'-phosphate salvage (cofactor metabolism) in Shewanella livingstonensis.
